Folate biosynthesis - Spiroplasma phoeniceum
KEGG pathway sphh00790
Organism: Spiroplasma phoeniceum (Prokaryotes > Bacteria > Mycoplasmatota > Spiroplasma)
The steps and any description are KEGG's general ones. This genome's genes are matched to them by orthology.
Class: Metabolism > Metabolism of cofactors and vitamins

Tetrahydrofolate biosynthesis, GTP => THF (module M00126, partly present)
Step 1: GTP => Formamidopyrimidine nucleoside triphosphate. GTP + H2O <=> Formamidopyrimidine nucleoside triphosphate (R00428, EC 3.5.4.16). Catalysed by GTP cyclohydrolase I: SDAV_00564.
Step 2: Formamidopyrimidine nucleoside triphosphate => 2,5-Diaminopyrimidine nucleoside triphosphate. Formamidopyrimidine nucleoside triphosphate + H2O <=> 2,5-Diaminopyrimidine nucleoside triphosphate + Formate (R05046, EC 3.5.4.16). Catalysed by GTP cyclohydrolase I: SDAV_00564.
Step 3: 2,5-Diaminopyrimidine nucleoside triphosphate <=> 2,5-Diamino-6-(5'-triphosphoryl-3',4'-trihydroxy-2'-oxopentyl)-amino-4-oxopyrimidine (R05048, EC 3.5.4.16). Catalysed by GTP cyclohydrolase I: SDAV_00564.
Step 4: 2,5-Diamino-6-(5'-triphosphoryl-3',4'-trihydroxy-2'-oxopentyl)-amino-4-oxopyrimidine => 7,8-Dihydroneopterin 3'-triphosphate. 7,8-Dihydroneopterin 3'-triphosphate + H2O <=> 2,5-Diamino-6-(5'-triphosphoryl-3',4'-trihydroxy-2'-oxopentyl)-amino-4-oxopyrimidine (R04639, EC 3.5.4.16). Catalysed by GTP cyclohydrolase I: SDAV_00564.
Step 5: 7,8-Dihydroneopterin 3'-triphosphate => Dihydroneopterin phosphate. Reaction R04638. No gene is listed for this step.
Step 6: Dihydroneopterin phosphate => 7,8-Dihydroneopterin. Reaction R04621. No gene is listed for this step.
Step 7: 7,8-Dihydroneopterin => 6-(Hydroxymethyl)-7,8-dihydropterin. Reaction R03504. No gene is listed for this step.
Step 8: 6-(Hydroxymethyl)-7,8-dihydropterin => 6-Hydroxymethyl-7,8-dihydropterin diphosphate. Reaction R03503. No gene is listed for this step.
Step 9: From the product of step 7: 6-(Hydroxymethyl)-7,8-dihydropterin => Dihydropteroate. Reaction R03066. No gene is listed for this step.
Step 10: From the product of step 8: 6-Hydroxymethyl-7,8-dihydropterin diphosphate => Dihydropteroate. Reaction R03067. No gene is listed for this step.
Step 11: Dihydropteroate => Dihydrofolate. ATP + Dihydropteroate + L-Glutamate <=> ADP + Orthophosphate + Dihydrofolate (R02237, EC 6.3.2.12, 6.3.2.17). Catalysed by dihydrofolate synthase / folylpolyglutamate synthase: SDAV_00910.
Step 12: Dihydrofolate <=> Tetrahydrofolate. Tetrahydrofolate + NAD+ <=> Dihydrofolate + NADH + H+ (R00936, EC 1.5.1.3). Catalysed by dihydrofolate reductase: SDAV_00521. Alternatively: Tetrahydrofolate + NADP+ <=> Dihydrofolate + NADPH + H+ (R00939, EC 1.5.1.3). Catalysed by dihydrofolate reductase: SDAV_00521.

Further reactions
Dihydrofolate <=> Folate. Dihydrofolate + NAD+ <=> Folate + NADH + H+ (R02235, EC 1.5.1.3). Catalysed by dihydrofolate reductase: SDAV_00521.
Folate => Tetrahydrofolate. Tetrahydrofolate + 2 NAD+ <=> Folate + 2 NADH + 2 H+ (R00937, EC 1.5.1.3). Catalysed by dihydrofolate reductase: SDAV_00521.
Tetrahydrofolate <=> THF-L-glutamate. ATP + Tetrahydrofolate + L-Glutamate <=> ADP + Orthophosphate + THF-L-glutamate (R00942, EC 6.3.2.17). Catalysed by dihydrofolate synthase / folylpolyglutamate synthase: SDAV_00910.
Folate => Tetrahydrofolate. Tetrahydrofolate + 2 NADP+ <=> Folate + 2 NADPH + 2 H+ (R00940, EC 1.5.1.3). Catalysed by dihydrofolate reductase: SDAV_00521.
Dihydrofolate <=> Folate. Dihydrofolate + NADP+ <=> Folate + NADPH + H+ (R02236, EC 1.5.1.3). Catalysed by dihydrofolate reductase: SDAV_00521.
7,8-Dihydrobiopterin => Tetrahydrobiopterin. Tetrahydrobiopterin + NADP+ <=> 7,8-Dihydrobiopterin + NADPH + H+ (R11765, EC 1.5.1.3). Catalysed by dihydrofolate reductase: SDAV_00521.
THF-polyglutamate <=> THF-polyglutamate. ATP + THF-polyglutamate(n) + L-Glutamate <=> ADP + Orthophosphate + THF-polyglutamate(n+1) (R04241, EC 6.3.2.17). Catalysed by dihydrofolate synthase / folylpolyglutamate synthase: SDAV_00910.
